Pathway: Arginine and proline metabolism - Subtercola endophyticus
KEGG pathway suba00330
Organism: Subtercola endophyticus (Prokaryotes > Bacteria > Actinomycetota > Subtercola)
The steps and any description are KEGG's general ones. This genome's genes are matched to them by orthology.
Class: Metabolism > Amino acid metabolism

## Proline biosynthesis, glutamate => proline (module M00015, complete in this genome)
(1) L-Glutamate => L-Glutamyl 5-phosphate. ATP + L-Glutamate <=> ADP + L-Glutamyl 5-phosphate (R00239, EC 2.7.2.11). Catalysed by glutamate 5-kinase: proB (LQ955_08985).
(2) L-Glutamyl 5-phosphate => L-Glutamate 5-semialdehyde. L-Glutamate 5-semialdehyde + Orthophosphate + NADP+ <=> L-Glutamyl 5-phosphate + NADPH + H+ (R03313, EC 1.2.1.41). Catalysed by glutamate-5-semialdehyde dehydrogenase: LQ955_08980.
(3) L-Glutamate 5-semialdehyde <=> (S)-1-Pyrroline-5-carboxylate. L-Glutamate 5-semialdehyde <=> (S)-1-Pyrroline-5-carboxylate + H2O (R03314). Non-enzymatic.
(4) (S)-1-Pyrroline-5-carboxylate <=> L-Proline. L-Proline + NADP+ <=> (S)-1-Pyrroline-5-carboxylate + NADPH + H+ (R01251, EC 1.5.1.2). Catalysed by pyrroline-5-carboxylate reductase: proC (LQ955_13580).

## Proline degradation, proline => glutamate (module M00970, complete in this genome)
(1) L-Proline => (S)-1-Pyrroline-5-carboxylate. L-Proline + Quinone <=> (S)-1-Pyrroline-5-carboxylate + Hydroquinone (R01253, EC 1.5.5.2). Catalysed by RHH-type transcriptional regulator, proline utilization regulon repressor / proline dehydrogenase / delta 1-pyrroline-5-carboxylate dehydrogenase: LQ955_14645.
(2) (S)-1-Pyrroline-5-carboxylate <=> L-Glutamate 5-semialdehyde. L-Glutamate 5-semialdehyde <=> (S)-1-Pyrroline-5-carboxylate + H2O (R03314). Non-enzymatic.
(3) L-Glutamate 5-semialdehyde => L-Glutamate. L-Glutamate 5-semialdehyde + NADP+ + H2O <=> L-Glutamate + NADPH + H+ (R13148, EC 1.2.1.88). Catalysed by RHH-type transcriptional regulator, proline utilization regulon repressor / proline dehydrogenase / delta 1-pyrroline-5-carboxylate dehydrogenase: LQ955_14645.

## Proline metabolism (module M00972, partly present)
(1) L-Ornithine <=> L-Glutamate 5-semialdehyde. L-Ornithine + 2-Oxoglutarate <=> L-Glutamate 5-semialdehyde + L-Glutamate (R00667, EC 2.6.1.13). Catalysed by ornithine--oxo-acid transaminase: rocD (LQ955_15740).
(2) L-Glutamate 5-semialdehyde <=> (S)-1-Pyrroline-5-carboxylate. L-Glutamate 5-semialdehyde <=> (S)-1-Pyrroline-5-carboxylate + H2O (R03314). Non-enzymatic.
(3) (S)-1-Pyrroline-5-carboxylate <=> L-Proline. L-Proline + NAD+ <=> (S)-1-Pyrroline-5-carboxylate + NADH + H+ (R01248, EC 1.5.1.2). Catalysed by pyrroline-5-carboxylate reductase: proC. Alternatively: Reaction R01251 (proC), as in step 4 of module M00015.
(4) L-Proline => (S)-1-Pyrroline-5-carboxylate. Reaction R01253 (LQ955_14645), as in step 1 of module M00970.

## Further reactions
  N4-Acetylaminobutanal => 4-Acetamidobutanoate. N4-Acetylaminobutanal + NAD+ + H2O <=> 4-Acetamidobutanoate + NADH + H+ (R05050, EC 1.2.1.3). Catalysed by aldehyde dehydrogenase (NAD+): LQ955_04825, LQ955_04965, LQ955_13970, LQ955_13975, LQ955_17050, LQ955_17470.
  gamma-Glutamyl-gamma-aminobutyraldehyde => 4-(L-gamma-Glutamylamino)butanoate. gamma-Glutamyl-gamma-aminobutyraldehyde + NAD+ + H2O <=> 4-(L-gamma-Glutamylamino)butanoate + NADH + H+ (R07417, EC 1.2.1.99). Catalysed by 4-(gamma-glutamylamino)butanal dehydrogenase: LQ955_11200.
  gamma-Glutamyl-gamma-aminobutyraldehyde => 4-(L-gamma-Glutamylamino)butanoate. gamma-Glutamyl-gamma-aminobutyraldehyde + NADP+ + H2O <=> 4-(L-gamma-Glutamylamino)butanoate + NADPH + H+ (R07418, EC 1.2.1.99). Catalysed by 4-(gamma-glutamylamino)butanal dehydrogenase: LQ955_11200.
  L-Arginine => L-Ornithine. L-Arginine + 2 H2O <=> L-Ornithine + CO2 + 2 Ammonia (R13308, EC 3.5.3.27). Catalysed by arginine dihydrolase: LQ955_15735.
  4-Guanidinobutanamide => 4-Guanidinobutanoate. 4-Guanidinobutanamide + H2O <=> 4-Guanidinobutanoate + Ammonia (R03180, EC 3.5.1.4). Catalysed by amidase: LQ955_10825, LQ955_17030.
  Agmatine => N-Carbamoylputrescine. Agmatine + H2O <=> N-Carbamoylputrescine + Ammonia (R01416, EC 3.5.3.12). Catalysed by agmatine deiminase: LQ955_10830.
  Putrescine => 4-Aminobutyraldehyde. Putrescine + Oxygen + H2O <=> 4-Aminobutyraldehyde + Ammonia + Hydrogen peroxide (R01151, EC 1.4.3.10). Catalysed by putrescine oxidase: LQ955_17685.
  4-Aminobutyraldehyde => 4-Aminobutanoate. 4-Aminobutyraldehyde + NADP+ + H2O <=> 4-Aminobutanoate + NADPH + H+ (R01986, EC 1.2.1.3). Catalysed by aldehyde dehydrogenase (NAD+): LQ955_04825, LQ955_04965, LQ955_13970, LQ955_13975, LQ955_17050, LQ955_17470.
  4-Aminobutyraldehyde => 4-Aminobutanoate. 4-Aminobutyraldehyde + NAD+ + H2O <=> 4-Aminobutanoate + NADH + H+ (R02549, EC 1.2.1.3). Catalysed by aldehyde dehydrogenase (NAD+): LQ955_04825, LQ955_04965, LQ955_13970, LQ955_13975, LQ955_17050, LQ955_17470.
  Putrescine => N-Acetylputrescine. Acetyl-CoA + Putrescine <=> CoA + N-Acetylputrescine (R01154, EC 2.3.1.57). Catalysed by diamine N-acetyltransferase: LQ955_00970.
  Creatinine <=> Creatine. Creatinine + H2O <=> Creatine (R01884, EC 3.5.2.10). Catalysed by creatinine amidohydrolase: LQ955_09970.
  Creatinine => N-Methylhydantoin. Creatinine + H2O <=> N-Methylhydantoin + Ammonia (R02922, EC 3.5.4.21). Catalysed by cytosine/creatinine deaminase: LQ955_09945.
  N-Methylhydantoin <=> N-Carbamoylsarcosine. ATP + N-Methylhydantoin + 2 H2O <=> ADP + Orthophosphate + N-Carbamoylsarcosine (R03187, EC 3.5.2.14). Catalysed by N-methylhydantoinase A: LQ955_16655.
  L-Glutamate 5-semialdehyde => L-Glutamate. L-Glutamate 5-semialdehyde + NAD+ + H2O <=> L-Glutamate + NADH + H+ (R00245, EC 1.2.1.88). Catalysed by RHH-type transcriptional regulator, proline utilization regulon repressor / proline dehydrogenase / delta 1-pyrroline-5-carboxylate dehydrogenase: LQ955_14645.
  (S)-1-Pyrroline-5-carboxylate => L-Glutamate. (S)-1-Pyrroline-5-carboxylate + NAD+ + 2 H2O <=> L-Glutamate + NADH + H+ (R00707, EC 1.2.1.88). Catalysed by RHH-type transcriptional regulator, proline utilization regulon repressor / proline dehydrogenase / delta 1-pyrroline-5-carboxylate dehydrogenase: LQ955_14645.
  L-1-Pyrroline-3-hydroxy-5-carboxylate => Hydroxyproline. Hydroxyproline + NAD+ <=> L-1-Pyrroline-3-hydroxy-5-carboxylate + NADH + H+ (R03291, EC 1.5.1.2). Catalysed by pyrroline-5-carboxylate reductase: proC.
  L-1-Pyrroline-3-hydroxy-5-carboxylate => Hydroxyproline. Hydroxyproline + NADP+ <=> L-1-Pyrroline-3-hydroxy-5-carboxylate + NADPH + H+ (R03293, EC 1.5.1.2). Catalysed by pyrroline-5-carboxylate reductase: proC.
  L-4-Hydroxyglutamate semialdehyde => L-erythro-4-Hydroxyglutamate. L-erythro-4-Hydroxyglutamate + NADH + H+ <=> L-4-Hydroxyglutamate semialdehyde + NAD+ + H2O (R05051, EC 1.2.1.88). Catalysed by RHH-type transcriptional regulator, proline utilization regulon repressor / proline dehydrogenase / delta 1-pyrroline-5-carboxylate dehydrogenase: LQ955_14645.
  L-erythro-4-Hydroxyglutamate => (4R)-4-Hydroxy-2-oxoglutarate. L-erythro-4-Hydroxyglutamate + 2-Oxoglutarate <=> (4R)-4-Hydroxy-2-oxoglutarate + L-Glutamate (R05052, EC 2.6.1.1). Catalysed by aspartate aminotransferase: LQ955_13245.
  L-1-Pyrroline-3-hydroxy-5-carboxylate => L-erythro-4-Hydroxyglutamate. L-1-Pyrroline-3-hydroxy-5-carboxylate + NAD+ + 2 H2O <=> L-erythro-4-Hydroxyglutamate + NADH + H+ (R04444, EC 1.2.1.88). Catalysed by RHH-type transcriptional regulator, proline utilization regulon repressor / proline dehydrogenase / delta 1-pyrroline-5-carboxylate dehydrogenase: LQ955_14645.
  L-1-Pyrroline-3-hydroxy-5-carboxylate => L-erythro-4-Hydroxyglutamate. L-1-Pyrroline-3-hydroxy-5-carboxylate + NADP+ + 2 H2O <=> L-erythro-4-Hydroxyglutamate + NADPH + H+ (R04445, EC 1.2.1.88). Catalysed by RHH-type transcriptional regulator, proline utilization regulon repressor / proline dehydrogenase / delta 1-pyrroline-5-carboxylate dehydrogenase: LQ955_14645.
  Peptide => L-Proline. Peptide + H2O <=> L-Proline + Peptide (R00135, EC 3.4.11.5). Catalysed by proline iminopeptidase: pip (LQ955_18635).

## Modules complete in this genome
  Proline biosynthesis, glutamate => proline (M00015)
  Proline degradation, proline => glutamate (M00970)
